Pathway: ABC transporters - Gardnerella vaginalis HMP9231
KEGG pathway gvh02010
Organism: Gardnerella vaginalis HMP9231 (Prokaryotes > Bacteria > Actinomycetota > Gardnerella)
Projected from a reference pathway through KEGG orthologs, so not all of it need apply to this organism.
Class: Environmental Information Processing > Membrane transport

[Interactions and regulation (reference wiring, genes placed by orthology)]
* Orthophosphate is linked to the complex of pstB + pstA + pstC + pstS (relation type not given).
* Alkanesulfonate is linked to the complex of HMPREF9231_0850 [ssuB] + HMPREF9231_0848 [ssuC] + HMPREF9231_0849 [ssuA] (relation type not given).
* L-Glutamate is linked to the complex of HMPREF9231_0742 [gluA] + HMPREF9231_0745 [gluD] + HMPREF9231_0744 [gluC] + HMPREF9231_0743 [gluB] (relation type not given).
* Maltose/Maltodextrin is linked to HMPREF9231_1390 [msmX] (relation type not given).
* Galactose oligosaccharide/Cyclomaltodextrin/Maltodextrin is linked to the complex of HMPREF9231_1390 [msmX] + HMPREF9231_1310 [ganQ] + HMPREF9231_1309 [ganP] + HMPREF9231_1308 [cycB] (relation type not given).
* Melibiose/Raffinose/Isomaltotriose is linked to the complex of HMPREF9231_1390 [msmX] + HMPREF9231_0297 [msmG]/HMPREF9231_1107 [msmG] + HMPREF9231_0296 [msmF]/HMPREF9231_1106 [msmF] + HMPREF9231_0299 [msmE]/HMPREF9231_1105 [msmE] (relation type not given).
* Mannitol/D-Sorbitol is linked to HMPREF9231_1390 [msmX] (relation type not given).
* D-Methionine is linked to the complex of HMPREF9231_0923 [metN] + HMPREF9231_0924 [metI] + HMPREF9231_0922 [metQ] (relation type not given).
* Sucrose/Maltose/alpha,alpha-Trehalose is linked to HMPREF9231_1390 [msmX] (relation type not given).
* Oligopeptide is linked to the complex of HMPREF9231_0456 [oppF] + HMPREF9231_0455 [oppC] + HMPREF9231_0454 [oppB] + HMPREF9231_0453 [oppA] (relation type not given).
* Glutathione is linked to the complex of HMPREF9231_1269 [gsiA] + HMPREF9231_1270 [gsiD] + HMPREF9231_1271 [gsiC] + HMPREF9231_1268 [gsiB] (relation type not given).
* Cellobiose is linked to HMPREF9231_1390 [msmX] (relation type not given).
* alpha-1,5-L-Arabinobiose/alpha-1,5-L-Arabinotriose/alpha-1,5-L-Arabinotetraose is linked to HMPREF9231_1390 [msmX] (relation type not given).
* Chitobiose is linked to the complex of HMPREF9231_0362 [dasC] + HMPREF9231_0361 [dasB] + HMPREF9231_0360 [dasA] + HMPREF9231_1390 [msmX] (relation type not given).
* D-Glucose/D-Mannose is linked to HMPREF9231_1390 [msmX] (relation type not given).
* AI-2/D-Ribose/D-Xylose is linked to the complex of HMPREF9231_0076 [rbsA] + HMPREF9231_0077 [rbsC] + HMPREF9231_0078 [rbsB] (relation type not given).
* Biotin is linked to HMPREF9231_0302 [bioY] (relation type not given).
* Biotin is linked to the complex of HMPREF9231_0541 [ecfT] group (HMPREF9231_0541 [ecfT], HMPREF9231_0558 [ecfT], HMPREF9231_0666 [ecfT], HMPREF9231_0978 [ecfT], HMPREF9231_0994 [ecfT]) + HMPREF9231_0542 [ecfA1]/HMPREF9231_0665 [ecfA1] + HMPREF9231_0302 [bioY] + HMPREF9231_0543 [ecfA2]/HMPREF9231_0556 [ecfA2]/HMPREF9231_0664 [ecfA2] (relation type not given).

[Genes]
* HMPREF9231_0849: hypothetical protein [K15553]
* HMPREF9231_0848: ABC transporter, permease protein [K15554]
* HMPREF9231_0850: ABC transporter, ATP-binding protein [K15555; EC 7.6.2.14]
* HMPREF9231_1390: ABC transporter, ATP-binding protein [K10112; EC 7.5.2.-]
* HMPREF9231_1308: ABC transporter, solute-binding protein [K15770]
* HMPREF9231_1309: ABC transporter, permease protein [K15771]
* HMPREF9231_1310: ABC transporter, permease protein [K15772]
* HMPREF9231_0299: ABC transporter, solute-binding protein [K10117]
* HMPREF9231_1105: ABC transporter, solute-binding protein [K10117]
* HMPREF9231_0296: ABC transporter, permease protein [K10118]
* HMPREF9231_1106: ABC transporter, permease protein [K10118]
* HMPREF9231_0297: ABC transporter, permease protein [K10119]
* HMPREF9231_1107: ABC transporter, permease protein [K10119]
* HMPREF9231_0360: ABC transporter, solute-binding protein [K17329]
* HMPREF9231_0361: ABC transporter, permease protein [K17330]
* HMPREF9231_0362: ABC transporter, permease protein [K17331]
* HMPREF9231_1187: hypothetical protein [K10546]
* HMPREF9231_1185: branched-chain amino acid ABC transporter, permease protein [K10547]
* HMPREF9231_1186: ABC transporter, ATP-binding protein [K10548; EC 7.5.2.-]
* HMPREF9231_0078: sugar-binding domain protein [K10439]
* HMPREF9231_0077: branched-chain amino acid ABC transporter, permease protein [K10440]
* HMPREF9231_0076: ABC transporter, ATP-binding protein [K10441; EC 7.5.2.7]
* HMPREF9231_0079: RbsD/FucU transport family protein [K06726; EC 5.4.99.62]
* pstS (HMPREF9231_1203): phosphate ABC transporter, phosphate-binding protein PstS [K02040]
* pstC (HMPREF9231_1202): phosphate ABC transporter, permease protein PstC [K02037]
* pstA (HMPREF9231_1201): phosphate ABC transporter, permease protein PstA [K02038]
* pstB (HMPREF9231_1200): phosphate ABC transporter, ATP-binding protein [K02036; EC 7.3.2.1]
* HMPREF9231_0743: ABC transporter, substrate-binding protein, family 3 [K10005]
* HMPREF9231_0744: ABC transporter, permease protein [K10006]
* HMPREF9231_0745: ABC transporter, permease protein [K10007]
* HMPREF9231_0742: ABC transporter, ATP-binding protein [K10008; EC 7.4.2.1]
* HMPREF9231_0922: NLPA lipoprotein [K02073]
* HMPREF9231_0924: ABC transporter, permease protein [K02072]
* HMPREF9231_0923: ABC transporter, ATP-binding protein [K02071]
* HMPREF9231_0453: ABC transporter, substrate-binding protein, family 5 [K15580]
* HMPREF9231_0454: ABC transporter, permease protein [K15581]
* HMPREF9231_0455: ABC transporter, permease protein [K15582]
* HMPREF9231_0456: putative phosphonate C-P lyase system protein PhnK [K10823]
* HMPREF9231_1268: ABC transporter, substrate-binding protein, family 5 [K13889]
* HMPREF9231_1271: ABC transporter, permease protein [K13890]
* HMPREF9231_1270: ABC transporter, permease protein [K13891]
* HMPREF9231_1269: putative phosphonate C-P lyase system protein PhnK [K13892]
* HMPREF9231_0302: BioY family protein [K03523]
* HMPREF9231_0541: cobalt transport protein [K16785]
* HMPREF9231_0558: cobalt transport protein [K16785]
* HMPREF9231_0666: cobalt transport protein [K16785]
* HMPREF9231_0978: cobalt transport protein [K16785]
* HMPREF9231_0994: cobalt transport protein [K16785]
* HMPREF9231_0542: ABC transporter, ATP-binding protein [K16786; EC 7.-.-.-]
* HMPREF9231_0665: ABC transporter, ATP-binding protein [K16786; EC 7.-.-.-]
* HMPREF9231_0543: ABC transporter, ATP-binding protein [K16787; EC 7.-.-.-]
* HMPREF9231_0556: ABC transporter, ATP-binding protein [K16787; EC 7.-.-.-]
* HMPREF9231_0664: ABC transporter, ATP-binding protein [K16787; EC 7.-.-.-]
* HMPREF9231_0159: hypothetical protein [K20460]
* HMPREF9231_0160: hypothetical protein [K20461]
* HMPREF9231_0158: ABC transporter, ATP-binding protein [K20459]
* HMPREF9231_0640: efflux ABC transporter, permease protein [K09811]
* ftsE (HMPREF9231_0639): cell division ATP-binding protein FtsE [K09812]
* HMPREF9231_1266: ABC transporter, ATP-binding protein [K18889]
* HMPREF9231_1265: ABC transporter, ATP-binding protein [K18890]
* HMPREF9231_1129: ABC transporter, ATP-binding protein [K18887]
* HMPREF9231_1128: ABC transporter, ATP-binding protein [K18888]
* HMPREF9231_0787: ABC transporter, ATP-binding protein [K19350]
